Organism: Leersia perrieri
Source: PlantRegMap
Method: promoter scan with the factor's binding motif, no further support

Genes with the motif in their promoter (199):
LPERR02G07410, LPERR01G27470, LPERR10G11240, LPERR04G24820, LPERR01G36030, LPERR02G26540, LPERR06G15630, LPERR11G18240, LPERR06G14800, LPERR01G09880, LPERR11G19320, LPERR09G03420, LPERR02G16050, LPERR05G19940, LPERR11G17500, LPERR05G07560, LPERR08G01690, LPERR01G33890, LPERR11G18130, LPERR01G25900, LPERR08G03620, LPERR01G10860, LPERR08G16510, LPERR04G09030, LPERR03G34250,
LPERR06G04350, LPERR07G15590, LPERR03G16410, LPERR08G11470, LPERR05G03660, LPERR02G31930, LPERR11G04880, LPERR08G03240, LPERR02G28990, LPERR02G02250, LPERR02G04900, EPlLPEG00000000861, LPERR09G02720, LPERR04G04960, LPERR08G11180, LPERR05G02610, LPERR03G14610, LPERR05G13090, LPERR06G03910, LPERR07G09500, LPERR11G16630, LPERR03G01080, LPERR11G18210, LPERR02G04910, LPERR08G05050,
LPERR03G27000, LPERR04G01890, LPERR03G11100, LPERR11G19640, LPERR11G00650, LPERR03G35080, LPERR10G10980, LPERR01G19370, LPERR01G25130, LPERR12G14770, LPERR07G08070, LPERR03G06080, LPERR04G01500, LPERR02G20610, LPERR03G05980, LPERR01G19260, LPERR12G02670, LPERR02G11600, LPERR12G06470, LPERR06G17930, LPERR03G34050, LPERR06G19080, LPERR02G03440, LPERR02G12220, LPERR06G17090,
LPERR07G08490, LPERR05G03340, LPERR01G02170, LPERR08G00940, LPERR02G12260, LPERR11G08600, LPERR01G26770, EPlLPEG00000000303, LPERR04G13440, LPERR04G17950, LPERR04G17450, LPERR07G07400, LPERR12G13860, LPERR04G13480, LPERR05G01200, LPERR02G22390, LPERR01G14300, LPERR01G28000, LPERR12G17010, LPERR03G04180, LPERR09G14760, EPlLPEG00000000336, LPERR03G20610, LPERR01G26980, LPERR02G10430,
LPERR12G07730, LPERR08G01250, LPERR07G02540, LPERR06G10190, LPERR01G08020, LPERR01G34550, LPERR12G13970, LPERR04G05530, LPERR08G20100, LPERR07G13260, LPERR01G18560, LPERR12G10500, LPERR03G31950, LPERR01G07260, LPERR09G09250, LPERR05G19130, LPERR01G12900, LPERR02G30400, LPERR01G20440, LPERR03G28920, LPERR01G11170, LPERR12G10270, LPERR09G07650, LPERR04G00200, LPERR02G12110,
LPERR05G12980, LPERR02G29020, LPERR05G05170, LPERR01G34010, LPERR04G09990, LPERR05G19490, LPERR01G11540, LPERR06G09020, LPERR03G11380, LPERR06G23840, LPERR02G27570, LPERR06G10790, LPERR10G05150, LPERR01G12860, LPERR06G23690, LPERR07G13810, LPERR07G19630, LPERR06G11130, LPERR11G08580, LPERR04G13640, LPERR11G17820, LPERR01G37730, LPERR01G03240, LPERR06G01470, LPERR12G10390,
LPERR02G09710, LPERR07G00770, LPERR04G20980, LPERR06G21990, LPERR06G03300, LPERR07G18170, LPERR07G14830, LPERR05G14480, LPERR12G04760, LPERR01G38020, LPERR04G01830, LPERR01G13360, LPERR06G03710, LPERR06G11100, LPERR09G09550, LPERR07G11390, LPERR02G14780, LPERR10G08850, LPERR07G03890, LPERR03G18040, LPERR02G20430, LPERR07G00400, EPlLPEG00000000800, LPERR06G18880, LPERR02G19100,
LPERR08G13820, EPlLPEG00000000606, LPERR05G21210, LPERR06G21980, LPERR08G10080, LPERR02G26770, LPERR03G00180, LPERR02G19630, EPlLPEG00000001957, LPERR11G06600, LPERR04G09320, LPERR01G40180, LPERR05G09860, LPERR11G02690, LPERR03G19400, LPERR08G04980, LPERR10G14740, LPERR08G17300, LPERR01G28030, LPERR08G19520, LPERR11G05340, LPERR03G01320, LPERR02G27590, LPERR01G05620

Regulon: LPERR12G04190 targets
